MapMan bin: Clade-specific metabolism > Brassicaceae > glucosinolate biosynthesis > methylthioalkylmalate isomerase heterodimer > small subunit
Species: Lonicera japonica
Database: MapMan bin assignment (PLAZA 5.0)
Identifier: 30.1.1.3.2
Parent bin: Clade-specific metabolism > Brassicaceae > glucosinolate biosynthesis > methylthioalkylmalate isomerase heterodimer

Genes assigned to this bin (4):
- Lj8A267T12
- Lj8A264G55
- Lj2C222T2
- Lj8A266T18
